A KEGG organism pathway
Organism: Thiohalobacter sp. COW1 (Prokaryotes > Bacteria > other Gammaproteobacteria > Thiohalobacter)
Derived from the reference map by orthology, which does not show that the pathway is active here.
Only part of this genome's gene assignments is listed here.

[Reactions]
* 3-Hydroxyanthranilate => Cinnavalininate. 2 3-Hydroxyanthranilate + 4 Oxygen <=> Cinnavalininate + 2 Superoxide + 2 Hydrogen peroxide + 2 H+ (R02670, EC 1.11.1.21). Catalysed by catalase-peroxidase: katG1 (TspCOW1_10160), katG2 (TspCOW1_14610).
* 2-Oxoadipate => Glutaryl-CoA. 2-Oxoadipate + CoA + NAD+ <=> Glutaryl-CoA + CO2 + NADH + H+ (R01933, EC 1.2.1.-). Catalysed by dihydrolipoyl dehydrogenase: lpdG (TspCOW1_07710), TspCOW1_27510, TspCOW1_32580; 2-oxoglutarate dehydrogenase E2 component (dihydrolipoamide succinyltransferase): sucB (TspCOW1_07700).
* Crotonoyl-CoA => (S)-3-Hydroxybutanoyl-CoA. (S)-3-Hydroxybutanoyl-CoA <=> Crotonoyl-CoA + H2O (R03026, EC 4.2.1.17). Catalysed by 3-hydroxyacyl-CoA dehydrogenase / enoyl-CoA hydratase / 3-hydroxybutyryl-CoA epimerase: yfcX (TspCOW1_07980).
* (S)-3-Hydroxybutanoyl-CoA => Acetoacetyl-CoA. (S)-3-Hydroxybutanoyl-CoA + NAD+ <=> Acetoacetyl-CoA + NADH + H+ (R01975, EC 1.1.1.35). Catalysed by 3-hydroxyacyl-CoA dehydrogenase / enoyl-CoA hydratase / 3-hydroxybutyryl-CoA epimerase: yfcX.
* Acetoacetyl-CoA => Acetyl-CoA. 2 Acetyl-CoA <=> CoA + Acetoacetyl-CoA (R00238, EC 2.3.1.9). Catalysed by acetyl-CoA C-acetyltransferase: TspCOW1_07970.

This pathway is Tryptophan metabolism - Thiohalobacter sp. COW1.
KEGG pathway thic00380
Class: Metabolism > Amino acid metabolism
